Organism: Pantoea cypripedii. Proteins placed by automatic annotation (unreviewed entries).

Other members. Genes: purR (HA50_08720, A0A1X1EUH0)

Pathway: purine nucleotide biosynthesis (purine metabolism) in Pantoea cypripedii.
